EMBL GEMs Desulfovibrio zosterae DSM 11974: Vitamins and Cofactor Biosynthesis
Organism: Desulfovibrio zosterae DSM 11974
7 reactions and 8 genes.
The model file names no subsystems; reactions are grouped by the subsystem or pathway that their identifiers have in BiGG, VMH, KEGG or MetaCyc, so a group may be only a fragment of its pathway.

reaction | equation | compartment | EC | gene rule | PMID
FUTS: Futalosine synthase | Chorismate + H+ + IMP + Phosphoenolpyruvate → CO2 + 2 Phosphate + Pyruvate + Futalosine | cytosol | - | WP_027721425.1 | -
FUTH: Futalosine hydrolase | H2O + Futalosine → Hypoxanthine + De-hypoxanthine futalosine | cytosol | 3.2.2.26 | WP_027723269.1 | -
DHXFUTC: Dehypoxanthinylfutalosine cyclase | 2 S-Adenosyl-L-methionine + 2 Flavodoxin reduced + De-hypoxanthine futalosine → 2 5'-Deoxyadenosine + 2 Flavodoxin semi oxidized + 2 L-Methionine + Cyclic de-hypoxanthine futalosine | cytosol | - | WP_027721423.1 or WP_027721424.1 | -
DHNAS: 1,4-dihydroxy-6-naphthoate synthase | Cyclic de-hypoxanthine futalosine → 1,4-Dihydroxy-2-naphthoate + D-Glyceraldehyde | cytosol | - | WP_027721422.1 | -
PPNCL: Phosphopantothenate-cysteine ligase | D-4'-Phosphopantothenate + CTP + L-Cysteine → N-((R)-4-Phosphopantothenoyl)-L-cysteine + CDP + H+ + Phosphate | cytosol | 6.3.2.5 | WP_027720594.1 | -
CPPPGOAN2: Oxygen Independent coproporphyrinogen-III oxidase | 2 S-Adenosyl-L-methionine + Coproporphyrinogen III + 2 NADPH + 2 Ferredoxin (oxidized form 4:2) → 2 CO2 + 2 5'-Deoxyadenosine + 2 H+ + 2 L-Methionine + 2 NADP+ + Protoporphyrinogen IX + 2 Ferredoxin (reduced form 4:2) | cytosol | - | WP_027720470.1 | -
MECDPDH4: 2C-methyl-D-erythritol 2,4 cyclodiphosphate dehydratase | 2-C-methyl-D-erythritol 2,4-cyclodiphosphate + H+ + Ferredoxin (reduced form 4:2) → 1-hydroxy-2-methyl-2-(E)-butenyl 4-diphosphate + H2O + Ferredoxin (oxidized form 4:2) | cytosol | - | WP_035076569.1 | -